# Amino acid metabolism > biosynthesis > glutamate family > glutamate-derived amino acids > ornithine > N-acetylglutamate synthase

Organism: Triticum dicoccoides
Source: MapMan bin assignment (PLAZA 5.0)

Genes assigned to this bin (4):
- LOC119330269 (probable amino-acid acetyltransferase NAGS2, chloroplastic)
- TRIDC2AG024430
- TRIDC2BG028660
- TRIDC7BG021660

Identifier: 4.1.1.1.1.1
Parent bin: Amino acid metabolism > biosynthesis > glutamate family > glutamate-derived amino acids > ornithine
